Pyridoxine 5'-phosphate biosynthesis in Phytopseudomonas daroniae

Class: Cofactor biosynthesis. Proteins placed by automatic annotation (unreviewed entries).

Sub-pathway: pyridoxine 5'-phosphate from D-erythrose 4-phosphate
Step 2 of 5: 4-phosphoerythronate dehydrogenase (EC 1.1.1.290). Genes: pdxB (DNK06_21230, A0A4Q9QGC0)
  4-phospho-D-erythronate + NAD(+) = (R)-3-hydroxy-2-oxo-4-phosphooxybutanoate + NADH + H(+) [RHEA:18829]
Step 3 of 5: phosphoserine transaminase (EC 2.6.1.52). Genes: serC (DNK06_20855, A0A4Q9QGV3)
  4-(phosphooxy)-L-threonine + 2-oxoglutarate = (R)-3-hydroxy-2-oxo-4-phosphooxybutanoate + L-glutamate [RHEA:16573]
  O-phospho-L-serine + 2-oxoglutarate = 3-phosphooxypyruvate + L-glutamate [RHEA:14329]
Step 4 of 5: 4-hydroxythreonine-4-phosphate dehydrogenase (EC 1.1.1.262). Genes: pdxA (DNK06_16025, A0A4Q9QJ88)
  4-(phosphooxy)-L-threonine + NAD(+) = 3-amino-2-oxopropyl phosphate + CO2 + NADH [RHEA:32275]
Step 5 of 5: pyridoxine 5'-phosphate synthase (EC 2.6.99.2). Genes: pdxJ (DNK06_22820, A0A4Q9QGX5)
  3-amino-2-oxopropyl phosphate + 1-deoxy-D-xylulose 5-phosphate = pyridoxine 5'-phosphate + phosphate + 2 H2O + H(+) [RHEA:15265]
